Organism: Aspergillus ochraceoroseus. Proteins placed by automatic annotation (unreviewed entries).

Other members. Genes: AOCH_002915 (A0A0F8U2Q4), AOCH_002181 (A0A0F8WXS2)

Pathway: protein neddylation (protein modification) in Aspergillus ochraceoroseus.
